# glysoja_014758 targets

Organism: Glycine soja
Source: PlantRegMap
Method: promoter motif matches that lie in conserved elements or pass the FunTFBS conservation filter

Targets with a functional binding site (FunTFBS) (315):
glysoja_000398, glysoja_000553, glysoja_000575, glysoja_000632, glysoja_000780, glysoja_000850, glysoja_000883, glysoja_000903, glysoja_001431, glysoja_001772, glysoja_001804, glysoja_001892, glysoja_002015, glysoja_002051, glysoja_002539, glysoja_002605, glysoja_002753, glysoja_002829, glysoja_003006, glysoja_003050, glysoja_003089, glysoja_003130, glysoja_003179, glysoja_003487, glysoja_003661,
glysoja_003707, glysoja_003713, glysoja_003747, glysoja_003973, glysoja_004023, glysoja_004752, glysoja_004982, glysoja_005241, glysoja_005492, glysoja_005748, glysoja_005761, glysoja_005878, glysoja_006302, glysoja_006648, glysoja_006714, glysoja_007047, glysoja_007054, glysoja_007102, glysoja_007324, glysoja_007337, glysoja_007505, glysoja_007768, glysoja_007838, glysoja_007956, glysoja_008005,
glysoja_008631, glysoja_008836, glysoja_008931, glysoja_008959, glysoja_008992, glysoja_009221, glysoja_009260, glysoja_009333, glysoja_009343, glysoja_009431, glysoja_009507, glysoja_009517, glysoja_009548, glysoja_009574, glysoja_009638, glysoja_009736, glysoja_009823, glysoja_009938, glysoja_010100, glysoja_010347, glysoja_010498, glysoja_010532, glysoja_010546, glysoja_010979, glysoja_011004,
glysoja_011389, glysoja_011572, glysoja_011885, glysoja_011921, glysoja_011938, glysoja_012074, glysoja_012100, glysoja_012133, glysoja_012230, glysoja_012639, glysoja_012724, glysoja_012787, glysoja_012883, glysoja_012889, glysoja_013021, glysoja_013022, glysoja_013098, glysoja_013165, glysoja_013188, glysoja_013375, glysoja_013419, glysoja_013535, glysoja_013625, glysoja_013734, glysoja_013758,
glysoja_013801, glysoja_013914, glysoja_014185, glysoja_014275, glysoja_014313, glysoja_014355, glysoja_014412, glysoja_014686, glysoja_014703, glysoja_014756, glysoja_015177, glysoja_015730, glysoja_015985, glysoja_015989, glysoja_016084, glysoja_016447, glysoja_016603, glysoja_016694, glysoja_016850, glysoja_016884, glysoja_016934, glysoja_016954, glysoja_017137, glysoja_017160, glysoja_017265,
glysoja_017413, glysoja_017446, glysoja_017517, glysoja_017823, glysoja_017824, glysoja_017873, glysoja_017938, glysoja_018003, glysoja_018088, glysoja_018118, glysoja_018319, glysoja_018387, glysoja_018427, glysoja_018491, glysoja_018626, glysoja_018679, glysoja_018994, glysoja_019027, glysoja_019136, glysoja_019194, glysoja_019237, glysoja_019385, glysoja_019461, glysoja_019648, glysoja_019720,
glysoja_019923, glysoja_020159, glysoja_020501, glysoja_020632, glysoja_020730, glysoja_020814, glysoja_020919, glysoja_021005, glysoja_021045, glysoja_021074, glysoja_021117, glysoja_021203, glysoja_021476, glysoja_021725, glysoja_021781, glysoja_022237, glysoja_022294, glysoja_022385, glysoja_022651, glysoja_022687, glysoja_022731, glysoja_022807, glysoja_022926, glysoja_022986, glysoja_023103,
glysoja_023439, glysoja_023813, glysoja_023833, glysoja_024231, glysoja_024350, glysoja_024450, glysoja_024554, glysoja_024557, glysoja_024560, glysoja_024561, glysoja_024785, glysoja_025082, glysoja_025403, glysoja_025448, glysoja_025531, glysoja_025548, glysoja_025684, glysoja_025860, glysoja_025967, glysoja_025968, glysoja_026136, glysoja_026524, glysoja_026596, glysoja_026933, glysoja_026945,
glysoja_027096, glysoja_027116, glysoja_027170, glysoja_027307, glysoja_027332, glysoja_027384, glysoja_027607, glysoja_027630, glysoja_027834, glysoja_028006, glysoja_028104, glysoja_028205, glysoja_028268, glysoja_028548, glysoja_028550, glysoja_028985, glysoja_029139, glysoja_029320, glysoja_030453, glysoja_030512, glysoja_030531, glysoja_030647, glysoja_030809, glysoja_030908, glysoja_031258,
glysoja_031404, glysoja_031511, glysoja_031517, glysoja_031604, glysoja_031794, glysoja_031820, glysoja_032693, glysoja_033078, glysoja_033081, glysoja_033287, glysoja_033352, glysoja_033358, glysoja_033360, glysoja_033470, glysoja_033472, glysoja_034146, glysoja_034600, glysoja_034933, glysoja_035187, glysoja_035523, glysoja_035708, glysoja_035882, glysoja_035884, glysoja_036206, glysoja_036506,
glysoja_036532, glysoja_036603, glysoja_036745, glysoja_036752, glysoja_036831, glysoja_037015, glysoja_037272, glysoja_037686, glysoja_037687, glysoja_037764, glysoja_038095, glysoja_038223, glysoja_038561, glysoja_038613, glysoja_038912, glysoja_039168, glysoja_039292, glysoja_039682, glysoja_039927, glysoja_039943, glysoja_040305, glysoja_040350, glysoja_040582, glysoja_040756, glysoja_040785,
glysoja_040949, glysoja_041243, glysoja_041505, glysoja_041587, glysoja_041604, glysoja_041820, glysoja_041930, glysoja_042361, glysoja_043182, glysoja_043326, glysoja_043492, glysoja_043850, glysoja_044233, glysoja_044474, glysoja_044487, glysoja_044510, glysoja_045212, glysoja_045535, glysoja_045555, glysoja_045583, glysoja_045716, glysoja_045878, glysoja_045888, glysoja_046945, glysoja_046992,
glysoja_047303, glysoja_047355, glysoja_048181, glysoja_048200, glysoja_048218, glysoja_048290, glysoja_048391, glysoja_048495, glysoja_048626, glysoja_048742, glysoja_049316, glysoja_049545, glysoja_049565, glysoja_049701, glysoja_050190

Targets with a motif in a conserved element (484):
glysoja_005901, glysoja_031567, glysoja_014647, glysoja_015681, glysoja_013463, glysoja_003918, glysoja_013656, glysoja_003894, glysoja_020527, glysoja_018638, glysoja_039068, glysoja_024696, glysoja_009658, glysoja_044506, glysoja_003326, glysoja_041357, glysoja_026559, glysoja_007411, glysoja_022399, glysoja_034379, glysoja_011673, glysoja_019453, glysoja_018663, glysoja_012028, glysoja_001469,
glysoja_031022, glysoja_000545, glysoja_029653, glysoja_025960, glysoja_040133, glysoja_044286, glysoja_010265, glysoja_048924, glysoja_041744, glysoja_016274, glysoja_035777, glysoja_030011, glysoja_044363, glysoja_014644, glysoja_038788, glysoja_032949, glysoja_040174, glysoja_045386, glysoja_014976, glysoja_019931, glysoja_009362, glysoja_020921, glysoja_032941, glysoja_003435, glysoja_027302,
glysoja_019055, glysoja_036164, glysoja_003257, glysoja_042823, glysoja_028781, glysoja_016772, glysoja_031760, glysoja_002298, glysoja_022460, glysoja_016108, glysoja_048156, glysoja_034823, glysoja_015140, glysoja_007857, glysoja_046707, glysoja_034813, glysoja_017376, glysoja_006235, glysoja_023754, glysoja_045857, glysoja_012809, glysoja_024937, glysoja_000297, glysoja_031033, glysoja_007949,
glysoja_006006, glysoja_010978, glysoja_030271, glysoja_046152, glysoja_034273, glysoja_005750, glysoja_015783, glysoja_014943, glysoja_014548, glysoja_024165, glysoja_016771, glysoja_017527, glysoja_011859, glysoja_017925, glysoja_042160, glysoja_004284, glysoja_032868, glysoja_020048, glysoja_028797, glysoja_027054, glysoja_036714, glysoja_034145, glysoja_023546, glysoja_015086, glysoja_031998,
glysoja_008646, glysoja_045342, glysoja_009178, glysoja_028110, glysoja_016145, glysoja_035735, glysoja_020447, glysoja_025044, glysoja_028434, glysoja_021664, glysoja_027372, glysoja_035300, glysoja_048911, glysoja_012985, glysoja_034070, glysoja_013519, glysoja_024984, glysoja_014955, glysoja_039407, glysoja_027483, glysoja_003299, glysoja_013290, glysoja_028456, glysoja_001638, glysoja_019036,
glysoja_022494, glysoja_034857, glysoja_011304, glysoja_012056, glysoja_003017, glysoja_041743, glysoja_040580, glysoja_002085, glysoja_025119, glysoja_033016, glysoja_001524, glysoja_033279, glysoja_019386, glysoja_013868, glysoja_014171, glysoja_025976, glysoja_036647, glysoja_041261, glysoja_001859, glysoja_034508, glysoja_002107, glysoja_023646, glysoja_015600, glysoja_031687, glysoja_004690,
glysoja_032465, glysoja_015833, glysoja_026021, glysoja_008199, glysoja_029350, glysoja_047923, glysoja_006342, glysoja_017494, glysoja_040933, glysoja_048634, glysoja_023426, glysoja_044393, glysoja_029400, glysoja_020972, glysoja_030389, glysoja_037071, glysoja_041970, glysoja_025972, glysoja_029402, glysoja_021292, glysoja_003085, glysoja_043437, glysoja_011514, glysoja_012287, glysoja_048445,
glysoja_016764, glysoja_016763, glysoja_040141, glysoja_013677, glysoja_044277, glysoja_014738, glysoja_020153, glysoja_029809, glysoja_007707, glysoja_014011, glysoja_047119, glysoja_031957, glysoja_002363, glysoja_032799, glysoja_030750, glysoja_025484, glysoja_027974, glysoja_035226, glysoja_010184, glysoja_017640, glysoja_035845, glysoja_038099, glysoja_016024, glysoja_021617, glysoja_007391,
glysoja_039012, glysoja_003302, glysoja_017788, glysoja_046831, glysoja_031706, glysoja_044445, glysoja_043989, glysoja_009528, glysoja_038857, glysoja_042685, glysoja_030895, glysoja_029171, glysoja_045416, glysoja_041189, glysoja_010298, glysoja_005028, glysoja_012032, glysoja_013293, glysoja_046461, glysoja_013056, glysoja_023891, glysoja_004839, glysoja_022007, glysoja_026022, glysoja_034893,
glysoja_030167, glysoja_022809, glysoja_049751, glysoja_001357, glysoja_019647, glysoja_010654, glysoja_012736, glysoja_010185, glysoja_040298, glysoja_017529, glysoja_027818, glysoja_017159, glysoja_039270, glysoja_038719, glysoja_016657, glysoja_039642, glysoja_042791, glysoja_028998, glysoja_048251, glysoja_042711, glysoja_025149, glysoja_013796, glysoja_041846, glysoja_029054, glysoja_010390,
glysoja_010043, glysoja_044730, glysoja_033300, glysoja_042901, glysoja_005015, glysoja_008994, glysoja_041741, glysoja_029974, glysoja_012179, glysoja_041169, glysoja_024673, glysoja_029219, glysoja_007525, glysoja_006371, glysoja_000038, glysoja_016405, glysoja_031574, glysoja_048496, glysoja_034914, glysoja_017986, glysoja_012984, glysoja_003368, glysoja_041277, glysoja_017555, glysoja_025139,
glysoja_023162, glysoja_045549, glysoja_025373, glysoja_024666, glysoja_026632, glysoja_025053, glysoja_000849, glysoja_040132, glysoja_017719, glysoja_033122, glysoja_015127, glysoja_036130, glysoja_017745, glysoja_001580, glysoja_041436, glysoja_041235, glysoja_039916, glysoja_040000, glysoja_021378, glysoja_030986, glysoja_003444, glysoja_005208, glysoja_022492, glysoja_013500, glysoja_002287,
glysoja_008714, glysoja_029562, glysoja_000208, glysoja_000854, glysoja_021680, glysoja_037950, glysoja_022147, glysoja_037679, glysoja_043081, glysoja_035707, glysoja_003798, glysoja_029281, glysoja_013058, glysoja_014036, glysoja_022919, glysoja_021009, glysoja_001247, glysoja_002761, glysoja_006298, glysoja_010647, glysoja_003758, glysoja_006264, glysoja_028208, glysoja_021321, glysoja_044541,
glysoja_005474, glysoja_034633, glysoja_011970, glysoja_009429, glysoja_000017, glysoja_008216, glysoja_014188, glysoja_033486, glysoja_043690, glysoja_016271, glysoja_000229, glysoja_039367, glysoja_044582, glysoja_004396, glysoja_043696, glysoja_037472, glysoja_005216, glysoja_005163, glysoja_030536, glysoja_022810, glysoja_020240, glysoja_024383, glysoja_014296, glysoja_032015, glysoja_036617,
glysoja_013784, glysoja_027919, glysoja_022700, glysoja_049238, glysoja_021922, glysoja_035650, glysoja_034096, glysoja_049805, glysoja_022585, glysoja_016461, glysoja_024671, glysoja_001401, glysoja_020685, glysoja_002087, glysoja_012890, glysoja_040366, glysoja_047296, glysoja_024496, glysoja_007401, glysoja_035420, glysoja_032195, glysoja_013702, glysoja_005926, glysoja_037696, glysoja_035846,
glysoja_003838, glysoja_008956, glysoja_038961, glysoja_037587, glysoja_004162, glysoja_014177, glysoja_031290, glysoja_040374, glysoja_032228, glysoja_032606, glysoja_034201, glysoja_039931, glysoja_005900, glysoja_009697, glysoja_017484, glysoja_005604, glysoja_020481, glysoja_002456, glysoja_023950, glysoja_031295, glysoja_042822, glysoja_019791, glysoja_022516, glysoja_020619, glysoja_004762,
glysoja_023450, glysoja_045728, glysoja_001604, glysoja_029100, glysoja_001461, glysoja_019166, glysoja_004767, glysoja_034638, glysoja_043101, glysoja_011184, glysoja_032229, glysoja_030749, glysoja_015842, glysoja_014877, glysoja_045405, glysoja_031392, glysoja_012843, glysoja_017366, glysoja_013182, glysoja_010968, glysoja_010602, glysoja_025306, glysoja_029962, glysoja_026340, glysoja_016153,
glysoja_007985, glysoja_039062, glysoja_004595, glysoja_004684, glysoja_032735, glysoja_036319, glysoja_023618, glysoja_004150, glysoja_010908, glysoja_032079, glysoja_038191, glysoja_042114, glysoja_000971, glysoja_025731, glysoja_048383, glysoja_045312, glysoja_002995, glysoja_013739, glysoja_029874, glysoja_019096, glysoja_022171, glysoja_008102, glysoja_016312, glysoja_005560, glysoja_013975,
glysoja_040953, glysoja_003178, glysoja_024555, glysoja_030541, glysoja_010894, glysoja_010478, glysoja_036372, glysoja_047910, glysoja_042162, glysoja_032093, glysoja_006983, glysoja_005394, glysoja_016114, glysoja_001749, glysoja_006823, glysoja_032055, glysoja_013408, glysoja_035786, glysoja_013077, glysoja_006924, glysoja_040493, glysoja_015798, glysoja_013453, glysoja_025370, glysoja_022204,
glysoja_010285, glysoja_034192, glysoja_014264, glysoja_006109, glysoja_023844, glysoja_027665, glysoja_034173, glysoja_014948, glysoja_020303
